Anaplerotic Reactions in Leptospira wolffii serovar Khorat str Khorat H2
Subsystem of EMBL GEMs Leptospira wolffii serovar Khorat str Khorat H2, a genome-scale metabolic model of Leptospira wolffii serovar Khorat str Khorat H2. It holds 5 reactions and 5 genes.
The model file names no subsystems; reactions are grouped by the subsystem or pathway that their identifiers have in BiGG, VMH, KEGG or MetaCyc, so a group may be only a fragment of its pathway.

reaction | equation | compartment | EC | gene rule | PMID
ME1: Malic enzyme (NAD) | L-Malate + NAD+ → CO2 + NADH + Pyruvate | cytosol | 1.1.1.39 | WP_016546522.1 | -
ME2: Malic enzyme (NADP) | L-Malate + NADP+ → CO2 + NADPH + Pyruvate | cytosol | 1.1.1.40 | WP_016546522.1 | -
PPA: Inorganic diphosphatase | H2O + Diphosphate → H+ + 2 Phosphate | cytosol | 3.6.1.1 | WP_016546201.1 or WP_016546217.1 or WP_016546998.1 | -
PPA2: Inorganic triphosphatase | H2O + Inorganic triphosphate → H+ + Phosphate + Diphosphate | cytosol | 3.6.1.25 | WP_016546201.1 or WP_016546998.1 | -
PPCK: Phosphoenolpyruvate carboxykinase | ATP + Oxaloacetate → ADP + CO2 + Phosphoenolpyruvate | cytosol | 4.1.1.49 | WP_016546860.1 | -

Genes: WP_016546522.1, WP_016546201.1, WP_016546217.1, WP_016546998.1, WP_016546860.1